Organism: Schrenkiella parvula
Source: MapMan bin assignment (PLAZA 5.0)

Genes assigned to this bin (1):
- Sp1g25780

MapMan bin: Nucleotide metabolism > pyrimidines > de novo biosynthesis > carbamoyl phosphate synthetase heterodimer > large subunit
Identifier: 6.2.1.1.1
Parent bin: Nucleotide metabolism > pyrimidines > de novo biosynthesis > carbamoyl phosphate synthetase heterodimer
